UMP biosynthesis via de novo pathway in Streptomyces triticiradicis

Class: Pyrimidine metabolism. Proteins placed by automatic annotation (unreviewed entries).

Sub-pathway: (S)-dihydroorotate from bicarbonate
Step 1 of 3: carbamoyl-phosphate synthase (glutamine-hydrolyzing) (EC 6.3.5.5); glutaminase (EC 3.5.1.2). Genes: carA (F8144_07720, A0A7J5DLB1)
  hydrogencarbonate + L-glutamine + 2 ATP + H2O = carbamoyl phosphate + L-glutamate + 2 ADP + phosphate + 2 H(+) [RHEA:18633]
  L-glutamine + H2O = L-glutamate + NH4(+) [RHEA:15889]
Step 1 of 3: carbamoyl-phosphate synthase (glutamine-hydrolyzing) (EC 6.3.5.5); carbamoyl-phosphate synthase (ammonia) (EC 6.3.4.16). Genes: carB (F8144_07725, A0A7J5DLB5)
  hydrogencarbonate + L-glutamine + 2 ATP + H2O = carbamoyl phosphate + L-glutamate + 2 ADP + phosphate + 2 H(+) [RHEA:18633]
  hydrogencarbonate + NH4(+) + 2 ATP = carbamoyl phosphate + 2 ADP + phosphate + 2 H(+) [RHEA:18029]
Step 2 of 3: aspartate carbamoyltransferase (EC 2.1.3.2). Genes: pyrB (F8144_07705, A0A7J5DLD3)
  carbamoyl phosphate + L-aspartate = N-carbamoyl-L-aspartate + phosphate + H(+) [RHEA:20013]
Step 3 of 3: dihydroorotase (EC 3.5.2.3). Genes: pyrC (F8144_07710, A0A7J5DLI7)
  (S)-dihydroorotate + H2O = N-carbamoyl-L-aspartate + H(+) [RHEA:24296]

Sub-pathway: orotate from (S)-dihydroorotate (quinone route)
Step 1 of 1: dihydroorotate dehydrogenase (quinone) (EC 1.3.5.2). Genes: pyrD (F8144_07730, A0A7J5DLE9)
  (S)-dihydroorotate + a quinone = orotate + a quinol [RHEA:30187]

Sub-pathway: UMP from orotate
Step 1 of 2: orotate phosphoribosyltransferase (EC 2.4.2.10). Genes: pyrE (F8144_16635, A0A7J5DGT2)
  orotidine 5'-phosphate + diphosphate = orotate + 5-phospho-alpha-D-ribose 1-diphosphate [RHEA:10380]
Step 2 of 2: orotidine-5'-phosphate decarboxylase (EC 4.1.1.23). Genes: pyrF (F8144_07735, A0A7J5DLE7)
  orotidine 5'-phosphate + H(+) = UMP + CO2 [RHEA:11596]
